Organism: Setaria italica
Source: PlantRegMap (part 1 of 3)
Method: promoter scan with the factor's binding motif, no further support

Genes with the motif in their promoter (5179):
Seita.1G000200, Seita.1G000600, Seita.1G001600, Seita.1G001900, Seita.1G002000, Seita.1G002600, Seita.1G002700, Seita.1G002800, Seita.1G002900, Seita.1G003200, Seita.1G003300, Seita.1G003800, Seita.1G004000, Seita.1G004500, Seita.1G005700, Seita.1G007200, Seita.1G007300, Seita.1G007700, Seita.1G008600, Seita.1G008700, Seita.1G009100, Seita.1G009500, Seita.1G012100, Seita.1G012200, Seita.1G012500,
Seita.1G012800, Seita.1G014000, Seita.1G014200, Seita.1G014300, Seita.1G014400, Seita.1G014500, Seita.1G014600, Seita.1G015100, Seita.1G015600, Seita.1G016500, Seita.1G016900, Seita.1G017100, Seita.1G017300, Seita.1G018700, Seita.1G019100, Seita.1G019200, Seita.1G019300, Seita.1G019400, Seita.1G019700, Seita.1G020000, Seita.1G020300, Seita.1G020500, Seita.1G021400, Seita.1G023900, Seita.1G024700,
Seita.1G024800, Seita.1G025100, Seita.1G026000, Seita.1G026500, Seita.1G026600, Seita.1G026700, Seita.1G027200, Seita.1G027700, Seita.1G028100, Seita.1G028500, Seita.1G029300, Seita.1G031700, Seita.1G031800, Seita.1G031900, Seita.1G032000, Seita.1G033300, Seita.1G033400, Seita.1G034100, Seita.1G034200, Seita.1G034400, Seita.1G034800, Seita.1G035100, Seita.1G036000, Seita.1G036300, Seita.1G037300,
Seita.1G038600, Seita.1G038700, Seita.1G039600, Seita.1G040300, Seita.1G040400, Seita.1G042200, Seita.1G042600, Seita.1G042700, Seita.1G043200, Seita.1G043300, Seita.1G043700, Seita.1G044000, Seita.1G045000, Seita.1G045100, Seita.1G045300, Seita.1G045800, Seita.1G045900, Seita.1G046400, Seita.1G047100, Seita.1G047800, Seita.1G048200, Seita.1G048400, Seita.1G048500, Seita.1G048700, Seita.1G049000,
Seita.1G049300, Seita.1G049500, Seita.1G049700, Seita.1G050100, Seita.1G051000, Seita.1G054500, Seita.1G054700, Seita.1G055700, Seita.1G055900, Seita.1G056700, Seita.1G056900, Seita.1G058100, Seita.1G058800, Seita.1G058900, Seita.1G059200, Seita.1G059900, Seita.1G060200, Seita.1G060300, Seita.1G061500, Seita.1G061900, Seita.1G062400, Seita.1G062500, Seita.1G063400, Seita.1G063800, Seita.1G064100,
Seita.1G064500, Seita.1G065100, Seita.1G066400, Seita.1G069200, Seita.1G069800, Seita.1G070100, Seita.1G070600, Seita.1G070900, Seita.1G071500, Seita.1G072100, Seita.1G072200, Seita.1G072900, Seita.1G073900, Seita.1G075300, Seita.1G076000, Seita.1G078300, Seita.1G078500, Seita.1G078700, Seita.1G079900, Seita.1G080100, Seita.1G080300, Seita.1G080700, Seita.1G080800, Seita.1G083700, Seita.1G084100,
Seita.1G084800, Seita.1G085100, Seita.1G085200, Seita.1G085300, Seita.1G085600, Seita.1G086500, Seita.1G087500, Seita.1G087600, Seita.1G087700, Seita.1G088400, Seita.1G088500, Seita.1G088800, Seita.1G088900, Seita.1G089600, Seita.1G090400, Seita.1G090600, Seita.1G091400, Seita.1G092100, Seita.1G092200, Seita.1G093600, Seita.1G094100, Seita.1G095100, Seita.1G095400, Seita.1G095900, Seita.1G096200,
Seita.1G096300, Seita.1G096400, Seita.1G096600, Seita.1G098800, Seita.1G099000, Seita.1G099400, Seita.1G099500, Seita.1G100000, Seita.1G101100, Seita.1G101600, Seita.1G105600, Seita.1G105800, Seita.1G106100, Seita.1G106800, Seita.1G106900, Seita.1G107500, Seita.1G107600, Seita.1G107800, Seita.1G108100, Seita.1G109600, Seita.1G111100, Seita.1G111300, Seita.1G111400, Seita.1G112100, Seita.1G112400,
Seita.1G112500, Seita.1G112800, Seita.1G113200, Seita.1G115100, Seita.1G115500, Seita.1G115700, Seita.1G116600, Seita.1G117300, Seita.1G117700, Seita.1G118200, Seita.1G119100, Seita.1G119900, Seita.1G121300, Seita.1G121600, Seita.1G122200, Seita.1G122300, Seita.1G122500, Seita.1G122900, Seita.1G123600, Seita.1G124700, Seita.1G125300, Seita.1G126400, Seita.1G127500, Seita.1G127800, Seita.1G128100,
Seita.1G128400, Seita.1G128800, Seita.1G130500, Seita.1G130700, Seita.1G131000, Seita.1G132500, Seita.1G132700, Seita.1G133300, Seita.1G134900, Seita.1G135100, Seita.1G135500, Seita.1G135700, Seita.1G135800, Seita.1G136500, Seita.1G136800, Seita.1G137600, Seita.1G138400, Seita.1G138500, Seita.1G138900, Seita.1G139900, Seita.1G141900, Seita.1G142100, Seita.1G143100, Seita.1G143800, Seita.1G143900,
Seita.1G144000, Seita.1G144500, Seita.1G144600, Seita.1G145000, Seita.1G145500, Seita.1G145900, Seita.1G146900, Seita.1G148000, Seita.1G149400, Seita.1G149900, Seita.1G150300, Seita.1G150600, Seita.1G151100, Seita.1G151200, Seita.1G151400, Seita.1G151600, Seita.1G151700, Seita.1G152700, Seita.1G154200, Seita.1G154300, Seita.1G154700, Seita.1G154800, Seita.1G154900, Seita.1G156400, Seita.1G156600,
Seita.1G156900, Seita.1G157300, Seita.1G158600, Seita.1G160000, Seita.1G160400, Seita.1G161300, Seita.1G161400, Seita.1G163100, Seita.1G163800, Seita.1G164000, Seita.1G165800, Seita.1G167200, Seita.1G167300, Seita.1G167400, Seita.1G167500, Seita.1G167700, Seita.1G167900, Seita.1G169200, Seita.1G171200, Seita.1G171500, Seita.1G172200, Seita.1G172600, Seita.1G172700, Seita.1G172900, Seita.1G173000,
Seita.1G174400, Seita.1G174600, Seita.1G174800, Seita.1G175200, Seita.1G177200, Seita.1G178800, Seita.1G178900, Seita.1G179100, Seita.1G179300, Seita.1G180600, Seita.1G180900, Seita.1G182100, Seita.1G182200, Seita.1G182600, Seita.1G183700, Seita.1G183800, Seita.1G186100, Seita.1G186200, Seita.1G188000, Seita.1G188100, Seita.1G189300, Seita.1G190100, Seita.1G190300, Seita.1G191400, Seita.1G192000,
Seita.1G192400, Seita.1G193400, Seita.1G193600, Seita.1G193800, Seita.1G196300, Seita.1G197900, Seita.1G198400, Seita.1G198600, Seita.1G199400, Seita.1G200100, Seita.1G200600, Seita.1G202500, Seita.1G202600, Seita.1G203000, Seita.1G203800, Seita.1G203900, Seita.1G204800, Seita.1G205300, Seita.1G205700, Seita.1G206800, Seita.1G207300, Seita.1G207800, Seita.1G208400, Seita.1G209900, Seita.1G210500,
Seita.1G211300, Seita.1G211400, Seita.1G211600, Seita.1G213200, Seita.1G214700, Seita.1G215900, Seita.1G216300, Seita.1G216600, Seita.1G217800, Seita.1G218000, Seita.1G218200, Seita.1G219000, Seita.1G219700, Seita.1G220700, Seita.1G220800, Seita.1G221800, Seita.1G222500, Seita.1G222900, Seita.1G223000, Seita.1G225300, Seita.1G225600, Seita.1G225700, Seita.1G226500, Seita.1G226600, Seita.1G226800,
Seita.1G227100, Seita.1G227800, Seita.1G228000, Seita.1G228700, Seita.1G228900, Seita.1G229200, Seita.1G229500, Seita.1G229800, Seita.1G230500, Seita.1G231100, Seita.1G231400, Seita.1G231600, Seita.1G231700, Seita.1G231800, Seita.1G232200, Seita.1G232400, Seita.1G232900, Seita.1G233300, Seita.1G233800, Seita.1G234500, Seita.1G234600, Seita.1G235000, Seita.1G235400, Seita.1G235500, Seita.1G235600,
Seita.1G235800, Seita.1G236300, Seita.1G239200, Seita.1G239500, Seita.1G240900, Seita.1G241700, Seita.1G244600, Seita.1G245100, Seita.1G245900, Seita.1G246300, Seita.1G247300, Seita.1G248000, Seita.1G248600, Seita.1G249800, Seita.1G249900, Seita.1G251300, Seita.1G252900, Seita.1G253200, Seita.1G254900, Seita.1G255600, Seita.1G256700, Seita.1G257900, Seita.1G258400, Seita.1G258500, Seita.1G258700,
Seita.1G259200, Seita.1G259400, Seita.1G259800, Seita.1G260100, Seita.1G260200, Seita.1G263500, Seita.1G264600, Seita.1G264900, Seita.1G265200, Seita.1G266000, Seita.1G266700, Seita.1G267100, Seita.1G267300, Seita.1G267800, Seita.1G268000, Seita.1G271200, Seita.1G272600, Seita.1G273300, Seita.1G274100, Seita.1G276100, Seita.1G276700, Seita.1G277100, Seita.1G277200, Seita.1G277600, Seita.1G278700,
Seita.1G279000, Seita.1G279200, Seita.1G279700, Seita.1G280200, Seita.1G280500, Seita.1G280600, Seita.1G280800, Seita.1G281200, Seita.1G282000, Seita.1G283500, Seita.1G283700, Seita.1G284100, Seita.1G285000, Seita.1G285200, Seita.1G285900, Seita.1G287200, Seita.1G288400, Seita.1G289900, Seita.1G291000, Seita.1G291500, Seita.1G292300, Seita.1G293400, Seita.1G293900, Seita.1G294700, Seita.1G295300,
Seita.1G295500, Seita.1G295900, Seita.1G296900, Seita.1G297300, Seita.1G298700, Seita.1G301100, Seita.1G304300, Seita.1G305000, Seita.1G305800, Seita.1G306400, Seita.1G306500, Seita.1G309500, Seita.1G310700, Seita.1G311000, Seita.1G311200, Seita.1G311700, Seita.1G312400, Seita.1G313100, Seita.1G315400, Seita.1G315900, Seita.1G316200, Seita.1G318400, Seita.1G319300, Seita.1G319400, Seita.1G319500,
Seita.1G320600, Seita.1G321400, Seita.1G321800, Seita.1G322000, Seita.1G323800, Seita.1G324000, Seita.1G325600, Seita.1G327400, Seita.1G327800, Seita.1G328700, Seita.1G331000, Seita.1G331200, Seita.1G331900, Seita.1G332300, Seita.1G332700, Seita.1G333000, Seita.1G333300, Seita.1G336800, Seita.1G337000, Seita.1G337200, Seita.1G339300, Seita.1G340100, Seita.1G340300, Seita.1G340400, Seita.1G342500,
Seita.1G345700, Seita.1G346200, Seita.1G346300, Seita.1G346700, Seita.1G347100, Seita.1G347900, Seita.1G348600, Seita.1G348700, Seita.1G349900, Seita.1G351000, Seita.1G351900, Seita.1G352700, Seita.1G352800, Seita.1G353300, Seita.1G353800, Seita.1G353900, Seita.1G354100, Seita.1G354600, Seita.1G355200, Seita.1G355900, Seita.1G356300, Seita.1G356400, Seita.1G357100, Seita.1G357900, Seita.1G358100,
Seita.1G358400, Seita.1G358500, Seita.1G358700, Seita.1G359200, Seita.1G360500, Seita.1G362300, Seita.1G362400, Seita.1G362700, Seita.1G362900, Seita.1G364400, Seita.1G364600, Seita.1G365000, Seita.1G365900, Seita.1G366000, Seita.1G366100, Seita.1G366400, Seita.1G367300, Seita.1G369100, Seita.1G370300, Seita.1G370500, Seita.1G370900, Seita.1G371000, Seita.1G371400, Seita.1G372400, Seita.1G372500,
Seita.1G372900, Seita.1G373400, Seita.1G375600, Seita.1G375700, Seita.1G375800, Seita.1G376100, Seita.1G376400, Seita.1G376900, Seita.1G377200, Seita.1G377700, Seita.1G377900, Seita.1G379100, Seita.1G379300, Seita.1G379500, Seita.1G379600, Seita.1G380000, Seita.2G000500, Seita.2G000600, Seita.2G001200, Seita.2G003600, Seita.2G003800, Seita.2G008800, Seita.2G009500, Seita.2G010600, Seita.2G010700,
Seita.2G011800, Seita.2G012100, Seita.2G012300, Seita.2G012500, Seita.2G012800, Seita.2G013300, Seita.2G014000, Seita.2G015200, Seita.2G015300, Seita.2G016300, Seita.2G017800, Seita.2G018800, Seita.2G019200, Seita.2G020200, Seita.2G020300, Seita.2G020600, Seita.2G021200, Seita.2G021900, Seita.2G022200, Seita.2G022300, Seita.2G022400, Seita.2G022500, Seita.2G023200, Seita.2G023600, Seita.2G023700,
Seita.2G023800, Seita.2G024300, Seita.2G025300, Seita.2G026700, Seita.2G026800, Seita.2G027100, Seita.2G028200, Seita.2G028800, Seita.2G029000, Seita.2G029700, Seita.2G030000, Seita.2G031300, Seita.2G032400, Seita.2G033500, Seita.2G033700, Seita.2G035200, Seita.2G036700, Seita.2G037100, Seita.2G037200, Seita.2G037900, Seita.2G038200, Seita.2G038600, Seita.2G039000, Seita.2G039800, Seita.2G040300,
Seita.2G040400, Seita.2G041400, Seita.2G041700, Seita.2G041900, Seita.2G042100, Seita.2G044300, Seita.2G044700, Seita.2G044800, Seita.2G044900, Seita.2G046100, Seita.2G046400, Seita.2G046800, Seita.2G048400, Seita.2G050000, Seita.2G050200, Seita.2G050300, Seita.2G051100, Seita.2G051900, Seita.2G052900, Seita.2G053200, Seita.2G054300, Seita.2G054700, Seita.2G055600, Seita.2G056400, Seita.2G057100,
Seita.2G058500, Seita.2G058700, Seita.2G058800, Seita.2G059400, Seita.2G059600, Seita.2G061200, Seita.2G061300, Seita.2G062200, Seita.2G062300, Seita.2G063900, Seita.2G065900, Seita.2G066000, Seita.2G066200, Seita.2G067300, Seita.2G069800, Seita.2G070600, Seita.2G071300, Seita.2G071400, Seita.2G071700, Seita.2G073900, Seita.2G074600, Seita.2G074800, Seita.2G075400, Seita.2G075800, Seita.2G075900,
Seita.2G076000, Seita.2G076200, Seita.2G077400, Seita.2G077900, Seita.2G078400, Seita.2G079600, Seita.2G081100, Seita.2G081800, Seita.2G082700, Seita.2G083300, Seita.2G083600, Seita.2G084300, Seita.2G084400, Seita.2G084800, Seita.2G085200, Seita.2G085400, Seita.2G085500, Seita.2G085800, Seita.2G086300, Seita.2G087300, Seita.2G087900, Seita.2G088200, Seita.2G088300, Seita.2G090700, Seita.2G092200,
Seita.2G093300, Seita.2G093400, Seita.2G093900, Seita.2G095100, Seita.2G095200, Seita.2G095800, Seita.2G096100, Seita.2G096900, Seita.2G097200, Seita.2G098000, Seita.2G099300, Seita.2G099400, Seita.2G099600, Seita.2G100600, Seita.2G101000, Seita.2G101800, Seita.2G102000, Seita.2G102100, Seita.2G102400, Seita.2G102900, Seita.2G103000, Seita.2G103200, Seita.2G103700, Seita.2G103900, Seita.2G104100,
Seita.2G104500, Seita.2G104900, Seita.2G105000, Seita.2G105600, Seita.2G106000, Seita.2G106200, Seita.2G106300, Seita.2G107000, Seita.2G110900, Seita.2G111900, Seita.2G112000, Seita.2G112300, Seita.2G112500, Seita.2G113000, Seita.2G113100, Seita.2G113600, Seita.2G114600, Seita.2G114700, Seita.2G114800, Seita.2G116200, Seita.2G116400, Seita.2G117000, Seita.2G117100, Seita.2G117200, Seita.2G117800,
Seita.2G117900, Seita.2G118500, Seita.2G119100, Seita.2G119200, Seita.2G119400, Seita.2G119500, Seita.2G120000, Seita.2G121000, Seita.2G121100, Seita.2G123000, Seita.2G123200, Seita.2G125700, Seita.2G125800, Seita.2G127800, Seita.2G128900, Seita.2G129600, Seita.2G130400, Seita.2G131200, Seita.2G131800, Seita.2G132600, Seita.2G132900, Seita.2G134400, Seita.2G134600, Seita.2G135700, Seita.2G135800,
Seita.2G135900, Seita.2G136000, Seita.2G136300, Seita.2G136500, Seita.2G136600, Seita.2G136700, Seita.2G137500, Seita.2G137700, Seita.2G137900, Seita.2G138100, Seita.2G138200, Seita.2G138600, Seita.2G138700, Seita.2G138800, Seita.2G140000, Seita.2G140400, Seita.2G141400, Seita.2G141900, Seita.2G142200, Seita.2G142700, Seita.2G142900, Seita.2G143200, Seita.2G143700, Seita.2G143800, Seita.2G143900,
Seita.2G144000, Seita.2G145000, Seita.2G145900, Seita.2G146000, Seita.2G146700, Seita.2G147600, Seita.2G148000, Seita.2G149200, Seita.2G149600, Seita.2G150200, Seita.2G150500, Seita.2G150800, Seita.2G152000, Seita.2G152500, Seita.2G153100, Seita.2G153800, Seita.2G155500, Seita.2G156100, Seita.2G156400, Seita.2G158100, Seita.2G158800, Seita.2G159100, Seita.2G160300, Seita.2G160900, Seita.2G161400,
Seita.2G161600, Seita.2G162600, Seita.2G164000, Seita.2G164700, Seita.2G165300, Seita.2G165600, Seita.2G165700, Seita.2G166400, Seita.2G166700, Seita.2G166900, Seita.2G167100, Seita.2G168400, Seita.2G168500, Seita.2G168800, Seita.2G168900, Seita.2G169500, Seita.2G170400, Seita.2G170900, Seita.2G171900, Seita.2G172200, Seita.2G172400, Seita.2G172700, Seita.2G173300, Seita.2G176000, Seita.2G176300,
Seita.2G176400, Seita.2G176600, Seita.2G177200, Seita.2G177300, Seita.2G177800, Seita.2G179900, Seita.2G180200, Seita.2G180400, Seita.2G181100, Seita.2G181800, Seita.2G182100, Seita.2G182200, Seita.2G183200, Seita.2G183600, Seita.2G183700, Seita.2G183900, Seita.2G184400, Seita.2G185200, Seita.2G185400, Seita.2G185800, Seita.2G186800, Seita.2G187100, Seita.2G188500, Seita.2G189100, Seita.2G189300,
Seita.2G191900, Seita.2G193400, Seita.2G194400, Seita.2G196200, Seita.2G198700, Seita.2G199000, Seita.2G199100, Seita.2G199300, Seita.2G199900, Seita.2G200000, Seita.2G200400, Seita.2G200700, Seita.2G200900, Seita.2G201100, Seita.2G201800, Seita.2G203200, Seita.2G204300, Seita.2G204500, Seita.2G205800, Seita.2G206400, Seita.2G206800, Seita.2G207500, Seita.2G208600, Seita.2G208900, Seita.2G209500,
Seita.2G209700, Seita.2G211300, Seita.2G211800, Seita.2G212200, Seita.2G212400, Seita.2G214800, Seita.2G214900, Seita.2G215500, Seita.2G215700, Seita.2G216400, Seita.2G216500, Seita.2G217500, Seita.2G218100, Seita.2G219000, Seita.2G220500, Seita.2G221100, Seita.2G221600, Seita.2G222000, Seita.2G222300, Seita.2G223400, Seita.2G224000, Seita.2G224500, Seita.2G224800, Seita.2G225100, Seita.2G227100,
Seita.2G227200, Seita.2G227800, Seita.2G229900, Seita.2G232300, Seita.2G232700, Seita.2G233400, Seita.2G234000, Seita.2G234600, Seita.2G235500, Seita.2G235900, Seita.2G236100, Seita.2G236700, Seita.2G237200, Seita.2G237600, Seita.2G238200, Seita.2G238300, Seita.2G239400, Seita.2G240200, Seita.2G240300, Seita.2G242300, Seita.2G243200, Seita.2G243400, Seita.2G243500, Seita.2G244100, Seita.2G245300,
Seita.2G245900, Seita.2G246500, Seita.2G246700, Seita.2G246800, Seita.2G247700, Seita.2G248300, Seita.2G250700, Seita.2G252100, Seita.2G252900, Seita.2G253500, Seita.2G253600, Seita.2G253900, Seita.2G254400, Seita.2G254600, Seita.2G255300, Seita.2G256200, Seita.2G257600, Seita.2G257800, Seita.2G258500, Seita.2G258600, Seita.2G259300, Seita.2G259400, Seita.2G259500, Seita.2G259600, Seita.2G260100,
Seita.2G261200, Seita.2G264800, Seita.2G265500, Seita.2G266400, Seita.2G266900, Seita.2G267400, Seita.2G268400, Seita.2G268500, Seita.2G269300, Seita.2G269500, Seita.2G270000, Seita.2G271000, Seita.2G271500, Seita.2G273100, Seita.2G273500, Seita.2G277600, Seita.2G278300, Seita.2G280200, Seita.2G280400, Seita.2G281500, Seita.2G281900, Seita.2G282900, Seita.2G283000, Seita.2G283200, Seita.2G283300,
Seita.2G283400, Seita.2G283900, Seita.2G285000, Seita.2G285100, Seita.2G285500, Seita.2G285600, Seita.2G286500, Seita.2G286600, Seita.2G287800, Seita.2G289200, Seita.2G289600, Seita.2G289700, Seita.2G290600, Seita.2G290700, Seita.2G290800, Seita.2G291800, Seita.2G294300, Seita.2G295100, Seita.2G295800, Seita.2G297100, Seita.2G297400, Seita.2G298500, Seita.2G298600, Seita.2G303700, Seita.2G303800,
Seita.2G304400, Seita.2G304600, Seita.2G305300, Seita.2G305500, Seita.2G305700, Seita.2G306200, Seita.2G306300, Seita.2G307800, Seita.2G308300, Seita.2G309100, Seita.2G310000, Seita.2G310400, Seita.2G311200, Seita.2G311300, Seita.2G311400, Seita.2G312000, Seita.2G312200, Seita.2G313100, Seita.2G314100, Seita.2G314800, Seita.2G315400, Seita.2G316200, Seita.2G319600, Seita.2G319800, Seita.2G320400,
Seita.2G321400, Seita.2G321600, Seita.2G321800, Seita.2G322400, Seita.2G322700, Seita.2G325500, Seita.2G325900, Seita.2G327100, Seita.2G327600, Seita.2G329000, Seita.2G330300, Seita.2G331100, Seita.2G331800, Seita.2G333000, Seita.2G333600, Seita.2G334400, Seita.2G334700, Seita.2G335400, Seita.2G335600, Seita.2G336000, Seita.2G336500, Seita.2G337400, Seita.2G337900, Seita.2G338400, Seita.2G340400,
Seita.2G341100, Seita.2G342000, Seita.2G343100, Seita.2G343400, Seita.2G343800, Seita.2G344000, Seita.2G344600, Seita.2G344700, Seita.2G344800, Seita.2G345300, Seita.2G345800, Seita.2G349700, Seita.2G351100, Seita.2G351300, Seita.2G353200, Seita.2G353600, Seita.2G353800, Seita.2G354800, Seita.2G354900, Seita.2G355500, Seita.2G356000, Seita.2G357100, Seita.2G358300, Seita.2G358800, Seita.2G360100,
Seita.2G360500, Seita.2G362300, Seita.2G362400, Seita.2G362700, Seita.2G365400, Seita.2G365600, Seita.2G366200, Seita.2G366700, Seita.2G366800, Seita.2G366900, Seita.2G367600, Seita.2G369000, Seita.2G369200, Seita.2G371400, Seita.2G372800, Seita.2G373000, Seita.2G374800, Seita.2G374900, Seita.2G375200, Seita.2G376200, Seita.2G376600, Seita.2G378500, Seita.2G378800, Seita.2G379100, Seita.2G379800,
Seita.2G381100, Seita.2G381600, Seita.2G382500, Seita.2G383000, Seita.2G383700, Seita.2G384100, Seita.2G384300, Seita.2G384600, Seita.2G384900, Seita.2G385700, Seita.2G386800, Seita.2G387700, Seita.2G387800, Seita.2G388400, Seita.2G389100, Seita.2G390000, Seita.2G391000, Seita.2G391300, Seita.2G391400, Seita.2G391500, Seita.2G391600, Seita.2G392000, Seita.2G392300, Seita.2G392700, Seita.2G393700,
Seita.2G393900, Seita.2G394500, Seita.2G395300, Seita.2G395500, Seita.2G396600, Seita.2G396700, Seita.2G397700, Seita.2G398400, Seita.2G398600, Seita.2G399200, Seita.2G399300, Seita.2G399500, Seita.2G399600, Seita.2G399900, Seita.2G400400, Seita.2G400500, Seita.2G401000, Seita.2G401100, Seita.2G401600, Seita.2G402000, Seita.2G402100, Seita.2G402400, Seita.2G402800, Seita.2G403200, Seita.2G404000,
Seita.2G404900, Seita.2G405000, Seita.2G406100, Seita.2G407100, Seita.2G407900, Seita.2G408100, Seita.2G408400, Seita.2G408700, Seita.2G410000, Seita.2G411300, Seita.2G411400, Seita.2G411700, Seita.2G412000, Seita.2G412300, Seita.2G412800, Seita.2G412900, Seita.2G413600, Seita.2G414000, Seita.2G415900, Seita.2G417600, Seita.2G417700, Seita.2G418500, Seita.2G418600, Seita.2G419500, Seita.2G420000,
Seita.2G422500, Seita.2G422800, Seita.2G423000, Seita.2G424600, Seita.2G425000, Seita.2G426700, Seita.2G429900, Seita.2G430000, Seita.2G430700, Seita.2G431300, Seita.2G432200, Seita.2G432300, Seita.2G432600, Seita.2G432900, Seita.2G433500, Seita.2G433800, Seita.2G434900, Seita.2G435100, Seita.2G435300, Seita.2G436400, Seita.2G436800, Seita.2G437500, Seita.2G437600, Seita.2G440500, Seita.2G440700,
Seita.2G441600, Seita.2G441700, Seita.2G442800, Seita.2G444200, Seita.2G444400, Seita.2G444600, Seita.2G444800, Seita.2G445000, Seita.2G445100, Seita.2G445200, Seita.3G000600, Seita.3G000700, Seita.3G000800, Seita.3G001000, Seita.3G001100, Seita.3G002400, Seita.3G002500, Seita.3G002600, Seita.3G003000, Seita.3G003400, Seita.3G004900, Seita.3G005300, Seita.3G005400, Seita.3G006800, Seita.3G007000,
Seita.3G008100, Seita.3G008300, Seita.3G009200, Seita.3G009700, Seita.3G010100, Seita.3G010200, Seita.3G010500, Seita.3G011200, Seita.3G013300, Seita.3G013400, Seita.3G013500, Seita.3G013600, Seita.3G013800, Seita.3G014800, Seita.3G014900, Seita.3G019000, Seita.3G019200, Seita.3G019300, Seita.3G019400, Seita.3G019600, Seita.3G020600, Seita.3G021900, Seita.3G022600, Seita.3G023100, Seita.3G024300,
Seita.3G024900, Seita.3G025100, Seita.3G025200, Seita.3G025400, Seita.3G026600, Seita.3G027400, Seita.3G028200, Seita.3G029500, Seita.3G030500, Seita.3G031000, Seita.3G031300, Seita.3G032500, Seita.3G032600, Seita.3G033200, Seita.3G033600, Seita.3G034700, Seita.3G035400, Seita.3G035500, Seita.3G036600, Seita.3G037300, Seita.3G037500, Seita.3G038800, Seita.3G038900, Seita.3G042900, Seita.3G044100,
Seita.3G044200, Seita.3G044700, Seita.3G046400, Seita.3G046500, Seita.3G047100, Seita.3G047200, Seita.3G047400, Seita.3G047700, Seita.3G048100, Seita.3G048200, Seita.3G048500, Seita.3G048800, Seita.3G049100, Seita.3G049500, Seita.3G049600, Seita.3G050300, Seita.3G051000, Seita.3G051400, Seita.3G052100, Seita.3G052500, Seita.3G052700, Seita.3G053400, Seita.3G053600, Seita.3G053900, Seita.3G054100,
Seita.3G054200, Seita.3G055500, Seita.3G056900, Seita.3G057800, Seita.3G058800, Seita.3G058900, Seita.3G059300, Seita.3G060000, Seita.3G060800, Seita.3G062000, Seita.3G062100, Seita.3G062200, Seita.3G062300, Seita.3G063500, Seita.3G064000, Seita.3G064200, Seita.3G065500, Seita.3G066400, Seita.3G066700, Seita.3G067500, Seita.3G067600, Seita.3G067700, Seita.3G067900, Seita.3G068000, Seita.3G068300,
Seita.3G068500, Seita.3G068600, Seita.3G069100, Seita.3G070200, Seita.3G070500, Seita.3G070600, Seita.3G070800, Seita.3G071100, Seita.3G071500, Seita.3G071800, Seita.3G072300, Seita.3G073100, Seita.3G073200, Seita.3G074300, Seita.3G074500, Seita.3G075200, Seita.3G075300, Seita.3G075900, Seita.3G076000, Seita.3G076100, Seita.3G076700, Seita.3G076800, Seita.3G077300, Seita.3G077600, Seita.3G078000,
Seita.3G078400, Seita.3G078600, Seita.3G078700, Seita.3G079200, Seita.3G079900, Seita.3G080700, Seita.3G080800, Seita.3G080900, Seita.3G082100, Seita.3G083800, Seita.3G083900, Seita.3G084200, Seita.3G084600, Seita.3G085100, Seita.3G085800, Seita.3G086500, Seita.3G086800, Seita.3G086900, Seita.3G087200, Seita.3G088000, Seita.3G088100, Seita.3G088400, Seita.3G089600, Seita.3G089800, Seita.3G091900,
Seita.3G092000, Seita.3G093300, Seita.3G093800, Seita.3G095700, Seita.3G096200, Seita.3G097400, Seita.3G098000, Seita.3G098100, Seita.3G098300, Seita.3G099600, Seita.3G099700, Seita.3G099900, Seita.3G100100, Seita.3G100200, Seita.3G102600, Seita.3G102900, Seita.3G103200, Seita.3G103900, Seita.3G104600, Seita.3G104800, Seita.3G105100, Seita.3G105700, Seita.3G105900, Seita.3G106500, Seita.3G107400,
Seita.3G107500, Seita.3G108700, Seita.3G108800, Seita.3G108900, Seita.3G109500, Seita.3G109600, Seita.3G109900, Seita.3G113200, Seita.3G114000, Seita.3G114600, Seita.3G115100, Seita.3G115300, Seita.3G115600, Seita.3G116100, Seita.3G116400, Seita.3G116600, Seita.3G116800, Seita.3G117100, Seita.3G117300, Seita.3G117500, Seita.3G117700, Seita.3G118600, Seita.3G118900, Seita.3G119600, Seita.3G120000,
Seita.3G122000, Seita.3G123000, Seita.3G124300, Seita.3G125400, Seita.3G126100, Seita.3G126300, Seita.3G127100, Seita.3G127300, Seita.3G128700, Seita.3G128900, Seita.3G129700, Seita.3G130900, Seita.3G131000, Seita.3G131700, Seita.3G132700, Seita.3G132800, Seita.3G133800, Seita.3G134400, Seita.3G138100, Seita.3G138600, Seita.3G139300, Seita.3G139700, Seita.3G140700, Seita.3G141900, Seita.3G142500,
Seita.3G144900, Seita.3G146100, Seita.3G147100, Seita.3G147800, Seita.3G147900, Seita.3G148300, Seita.3G148800, Seita.3G149600, Seita.3G150400, Seita.3G150900, Seita.3G151500, Seita.3G152200, Seita.3G153100, Seita.3G153400, Seita.3G154600, Seita.3G155500, Seita.3G155700, Seita.3G157000, Seita.3G158300, Seita.3G158500, Seita.3G160300, Seita.3G161300, Seita.3G161600, Seita.3G164000, Seita.3G164900,
Seita.3G165700, Seita.3G169400, Seita.3G170200, Seita.3G171300, Seita.3G173100, Seita.3G174800, Seita.3G175500, Seita.3G175900, Seita.3G178700, Seita.3G178800, Seita.3G180000, Seita.3G180300, Seita.3G180400, Seita.3G180600, Seita.3G181000, Seita.3G181300, Seita.3G181900, Seita.3G182100, Seita.3G183000, Seita.3G183200, Seita.3G183500, Seita.3G183700, Seita.3G183900, Seita.3G184000, Seita.3G184300,
Seita.3G185000, Seita.3G185500, Seita.3G185900, Seita.3G186600, Seita.3G187700, Seita.3G189100, Seita.3G190300, Seita.3G192500, Seita.3G193500, Seita.3G193900, Seita.3G194400, Seita.3G195200, Seita.3G195500, Seita.3G196500, Seita.3G198400, Seita.3G199600, Seita.3G201300, Seita.3G203800, Seita.3G204900, Seita.3G205200, Seita.3G206600, Seita.3G208400, Seita.3G210300, Seita.3G210500, Seita.3G211200,
Seita.3G211300, Seita.3G211400, Seita.3G211500, Seita.3G212200, Seita.3G213000, Seita.3G213400, Seita.3G214600, Seita.3G215800, Seita.3G216300, Seita.3G216500, Seita.3G216700, Seita.3G216900, Seita.3G217000, Seita.3G218200, Seita.3G221600, Seita.3G222400, Seita.3G222600, Seita.3G222700, Seita.3G223300, Seita.3G224600, Seita.3G224900, Seita.3G226100, Seita.3G226200, Seita.3G226300, Seita.3G227900,
Seita.3G228600, Seita.3G229100, Seita.3G231800, Seita.3G234700, Seita.3G235800, Seita.3G236200, Seita.3G236500, Seita.3G236600, Seita.3G238100, Seita.3G238200, Seita.3G238500, Seita.3G239300, Seita.3G239400, Seita.3G239900, Seita.3G240800, Seita.3G241000, Seita.3G241800, Seita.3G241900, Seita.3G242600, Seita.3G243000, Seita.3G244300, Seita.3G244800, Seita.3G246300, Seita.3G246800, Seita.3G247300,
Seita.3G248000, Seita.3G248500, Seita.3G250100, Seita.3G250300, Seita.3G250400, Seita.3G250600, Seita.3G252500, Seita.3G252700, Seita.3G255100, Seita.3G255200, Seita.3G255700, Seita.3G256900, Seita.3G257000, Seita.3G257300, Seita.3G260100, Seita.3G260200, Seita.3G260500, Seita.3G261100, Seita.3G261900, Seita.3G262500, Seita.3G263000, Seita.3G263900, Seita.3G265700, Seita.3G266400, Seita.3G267300,
Seita.3G267500, Seita.3G268100, Seita.3G269300, Seita.3G270200, Seita.3G270700, Seita.3G270800, Seita.3G271100, Seita.3G271900, Seita.3G272000, Seita.3G273200, Seita.3G274900, Seita.3G275700, Seita.3G276600, Seita.3G278200, Seita.3G279900, Seita.3G280100, Seita.3G280600, Seita.3G280900, Seita.3G281700, Seita.3G281900, Seita.3G282000, Seita.3G282100, Seita.3G283700, Seita.3G284900, Seita.3G285600,
Seita.3G285900, Seita.3G286100, Seita.3G286800, Seita.3G286900, Seita.3G287900, Seita.3G288000, Seita.3G288500, Seita.3G288800, Seita.3G288900, Seita.3G289300, Seita.3G290600, Seita.3G290800, Seita.3G291300, Seita.3G291500, Seita.3G291700, Seita.3G291800, Seita.3G291900, Seita.3G292000, Seita.3G292100, Seita.3G292500, Seita.3G292700, Seita.3G293200, Seita.3G294000, Seita.3G295900, Seita.3G296500,
Seita.3G296600, Seita.3G297700, Seita.3G298200, Seita.3G298300, Seita.3G299600, Seita.3G299900, Seita.3G300100, Seita.3G302400, Seita.3G302800, Seita.3G305500, Seita.3G305800, Seita.3G306000, Seita.3G306300, Seita.3G307200, Seita.3G307400, Seita.3G309100, Seita.3G309300, Seita.3G311200, Seita.3G311700, Seita.3G311900, Seita.3G314400, Seita.3G315200, Seita.3G315800, Seita.3G317700, Seita.3G317800

Regulon: Seita.1G290700 targets
